One subsystem of EMBL GEMs Desulfamplus magnetovallimortis, a genome-scale metabolic model of Desulfamplus magnetovallimortis: 14 reactions and 12 genes.
The model file names no subsystems; reactions are grouped by the subsystem or pathway that their identifiers have in BiGG, VMH, KEGG or MetaCyc, so a group may be only a fragment of its pathway.

- L-Alanine + H2O + NAD+ => H+ + NADH + Ammonium + Pyruvate in the cytosol. L-alanine dehydrogenase (EC 1.4.1.1), encoded by WP_080802333.1.
- Acetyl-CoA + H2O + Pyruvate => CoA + H+ + Citramalate in the cytosol. Citramalate synthase, encoded by WP_080808757.1.
- Citramalate <=> H2O + Citraconate in the cytosol. Citramalate dehydratase, encoded by WP_080803189.1 and WP_080803192.1.
- H2O + Citraconate <=> D-erythro-3-Methylmalate in the cytosol. 3-methylmalate hydratase (EC 4.2.1.35), encoded by WP_080803189.1 and WP_080803192.1.
- NAD+ + D-erythro-3-Methylmalate => H+ + NADH + 2-methyl-3-oxosuccinate in the cytosol. 3-methylmalate dehydrogenase (EC 1.1.1), encoded by WP_087881839.1.
- H+ + 2-methyl-3-oxosuccinate => 2-Oxobutanoate + CO2 in the cytosol. 2-methyl-3-oxosuccinate decarboxylation (EC 4.1.1.3), spontaneous (no gene).
- L-Aspartate 4-semialdehyde + H+ + NADPH + Putrescine => H2O + NADP+ + Carboxyspermidine in the cytosol. Carboxyspermidine dehydrogenase (EC 1.5.1.43), encoded by WP_080800871.1.
- H+ + Carboxyspermidine => CO2 + Spermidine in the cytosol. Carboxynorspermidine decarboxylase (EC 4.1.1.96), encoded by WP_080801151.1.
- LL-2,6-Diaminoheptanedioate + 2-Oxoglutarate => L-Glutamate + H+ + H2O + 2,3,4,5-Tetrahydrodipicolinate in the cytosol. LL-diaminopimelate aminotransferase (EC 2.6.1.83), encoded by WP_080800384.1.
- N2-Acetyl-L-ornithine + L-Glutamate <=> N-Acetyl-L-glutamate + Ornithine in the cytosol. Ornithine transacetylase (EC 2.3.1.35), encoded by WP_080808777.1.
- ATP + CoA + 4-Hydroxyphenylacetate => AMP + Diphosphate + 4 Hydroxyphenylacetyl CoA C29H42N7O18P3S in the cytosol. Phenylacetate-CoA ligase (hydroxyphenylacetate) (EC 6.2.1.-), encoded by WP_080798412.1 or WP_080807305.1 or WP_087881808.1.
- ATP + CoA + Indole 3 acetate => AMP + Diphosphate + S-2-(indol-3-yl)acetyl-CoA in the cytosol. Phenylacetate-CoA ligase (indoleacetate), encoded by WP_080798412.1 or WP_080807305.1 or WP_087881808.1.
- Glyceraldehyde 3-phosphate + L-Glutamine + Alpha-D-Ribose 5-phosphate => L-Glutamate + H+ + 3 H2O + Phosphate + Pyridoxal 5'-phosphate in the cytosol. Pyridoxal-5-phosphate synthase, no gene assigned.
- L-Homoserine + O-Phospho-L-serine => O-Phospho-L-homoserine + L-Serine in the cytosol. Phosphoserine:homoserine phosphotransferase, no gene assigned.

Subsystem: Amino Acid Metabolism